Inorganic Ion Transport and Metabolism in Urmitella timonensis Marseille P2918
Subsystem of EMBL GEMs Urmitella timonensis Marseille P2918, a genome-scale metabolic model of Urmitella timonensis Marseille P2918. It holds 16 reactions and 10 genes.
The model file names no subsystems; reactions are grouped by the subsystem or pathway that their identifiers have in BiGG, VMH, KEGG or MetaCyc, so a group may be only a fragment of its pathway.

1. Iron (II) transport via ABC system (periplasm) (FE2abcpp)
   ATP [cytosol] + H2O [cytosol] + Fe2+ [periplasm] => ADP [cytosol] + Fe2+ [cytosol] + H+ [cytosol] + Phosphate [cytosol]
   Genes: WP_072509937.1

2. Iron (II) transport in via proton symport (periplasm) (FE2t2pp)
   Fe2+ [periplasm] + H+ [periplasm] => Fe2+ [cytosol] + H+ [cytosol]
   Genes: WP_079985902.1

3. Ferroxidase (FEROpp), EC 1.16.3.1
   4 Fe2+ + 4 H+ + O2 => 4 Fe3+ + 2 H2O  (periplasm)

4. Magnesium (Mg+2) ABC transporter (ubtake, periplasm) (MG2uabcpp), EC 3.6.3.2
   ATP [cytosol] + H2O [cytosol] + Magnesium [periplasm] => ADP [cytosol] + H+ [cytosol] + Magnesium [cytosol] + Phosphate [cytosol]
   Genes: WP_072509572.1 or WP_072509818.1

5. Sodium proton antiporter (H:NA is 2) (periplasm) (NAt3_2pp)
   Sodium [cytosol] + 2 H+ [periplasm] => 2 H+ [cytosol] + Sodium [periplasm]
   Genes: WP_079985864.1

6. Ammonia reversible transport (periplasm) (NH4tpp)
   Ammonium [periplasm] <=> Ammonium [cytosol]
   Genes: none (spontaneous)

7. O2 transport via diffusion (periplasm) (O2tpp)
   O2 [periplasm] <=> O2 [cytosol]
   Genes: none (spontaneous)

8. Phosphate reversible transport via symport (periplasm) (PIt2rpp)
   H+ [periplasm] + Phosphate [periplasm] <=> H+ [cytosol] + Phosphate [cytosol]
   Genes: WP_072510369.1

9. Cobalt (Co+2) transport out via proton antiport (periplasm) (COBALT2t3pp)
   Co2+ [cytosol] + H+ [periplasm] => H+ [cytosol] + Co2+ [periplasm]
   Genes: WP_079985956.1

10. Cobalt transport in via permease (no H+) (COBALT2tpp)
   Co2+ [periplasm] => Co2+ [cytosol]

11. Manganese (Mn+2) transport out via proton antiport (periplasm) (MN2t3pp)
   Mn2+ [cytosol] + H+ [periplasm] => H+ [cytosol] + Mn2+ [periplasm]
   Genes: WP_079985956.1

12. Manganese Mn2 transport via ABC system periplasm (MNabc_1), EC 3.6.3.35
   ATP [cytosol] + H2O [cytosol] + Mn2+ [periplasm] => ADP [cytosol] + H+ [cytosol] + Mn2+ [cytosol] + Phosphate [cytosol]
   Genes: WP_072509441.1 and WP_079985898.1 and WP_079985899.1

13. Nickle (Ni+2) transport out via proton antiport (periplasm) (NI2t3pp)
   Nickel [cytosol] + H+ [periplasm] => H+ [cytosol] + Nickel [periplasm]
   Genes: WP_079985956.1

14. Nickel transport via ABC system (uptake, periplasm) (NI2uabcpp), EC 3.6.3.24
   ATP [cytosol] + H2O [cytosol] + Nickel [periplasm] => ADP [cytosol] + H+ [cytosol] + Nickel [cytosol] + Phosphate [cytosol]

15. Zinc (Zn+2) transport out via proton antiport (periplasm) (ZN2t3pp)
   Zinc [cytosol] + H+ [periplasm] => H+ [cytosol] + Zinc [periplasm]
   Genes: WP_079985956.1

16. Zinc (Zn+2) transport via ABC system (periplasm) (ZNabcpp), EC 3.6.3.5
   ATP [cytosol] + H2O [cytosol] + Zinc [periplasm] => ADP [cytosol] + H+ [cytosol] + Phosphate [cytosol] + Zinc [cytosol]
   Genes: WP_072509441.1 and WP_079985898.1 and WP_079985899.1

Genes: WP_079985956.1, WP_072509937.1, WP_079985902.1, WP_072509572.1, WP_072509818.1, WP_072509441.1, WP_079985898.1, WP_079985899.1, WP_079985864.1, WP_072510369.1